L-histidine biosynthesis in Burkholderia cenocepacia J2315

Class: Amino-acid biosynthesis. Proteins placed by automatic annotation (unreviewed entries).

Sub-pathway: L-histidine from 5-phospho-alpha-D-ribose 1-diphosphate
Step 5 of 9: imidazole glycerol-phosphate synthase (EC 4.3.2.10); glutaminase (EC 3.5.1.2). Genes: hisH (BCAL0316, B4E639)
  5-[(5-phospho-1-deoxy-D-ribulos-1-ylimino)methylamino]-1-(5-phospho-beta-D-ribosyl)imidazole-4-carboxamide + L-glutamine = D-erythro-1-(imidazol-4-yl)glycerol 3-phosphate + 5-amino-1-(5-phospho-beta-D-ribosyl)imidazole-4-carboxamide + L-glutamate + H(+) [RHEA:24793]
  L-glutamine + H2O = L-glutamate + NH4(+) [RHEA:15889]
Step 7 of 9: histidinol-phosphate transaminase (EC 2.6.1.9). Genes: hisC (BCAL0313, B4E636), hisC (BCAL0797, B4EAR0)
  L-histidinol phosphate + 2-oxoglutarate = 3-(imidazol-4-yl)-2-oxopropyl phosphate + L-glutamate [RHEA:23744]
Step 9 of 9: histidinol dehydrogenase (EC 1.1.1.23). Genes: hisD (BCAL0312, B4E635)
  L-histidinol + 2 NAD(+) + H2O = L-histidine + 2 NADH + 3 H(+) [RHEA:20641]
